One subsystem of EMBL GEMs Mycobacterium kubicae CIP 106428, a genome-scale metabolic model of Mycobacterium kubicae CIP 106428: 3 reactions and 4 genes.
The model file names no subsystems; reactions are grouped by the subsystem or pathway that their identifiers have in BiGG, VMH, KEGG or MetaCyc, so a group may be only a fragment of its pathway.

reaction | equation | compartment | EC | gene rule | PMID
2 Methylprop 2 enoyl CoA  2 Methylbut 2 enoyl CoA | H2O + Trans-2-Methylbut-2-enoyl-CoA <=> (S)-3-Hydroxy-2-methylbutyryl-CoA | cytosol | 4.2.1.17 | WP_068033215.1 or WP_085073239.1 | -
3 hydroxyacyl CoA dehydrogenase  2 Methylacetoacetyl CoA | NAD+ + (S)-3-Hydroxy-2-methylbutyryl-CoA <=> H+ + NADH + 2-Methyl-3-acetoacetyl-CoA | cytosol | 1.1.1.35 | - | -
2-Methylacetyl-CoA thiolase | CoA + 2-Methyl-3-acetoacetyl-CoA => Acetyl-CoA + Propanoyl-CoA | cytosol | 2.3.1.9 | WP_068021832.1 or WP_085074829.1 | -

Subsystem: Valine, leucine and isoleucine degradation